A KEGG organism pathway
Organism: Amycolatopsis thermalba (Prokaryotes > Bacteria > Actinomycetota > Amycolatopsis)
The steps and any description are KEGG's general ones. This genome's genes are matched to them by orthology.
Only part of this genome's gene assignments is listed here.

Reactions:
Dhurrin => (S)-4-Hydroxymandelonitrile. Dhurrin + H2O <=> (S)-4-Hydroxymandelonitrile + beta-D-Glucose (R10035, EC 3.2.1.21). Catalysed by beta-glucosidase: L1857_14305, L1857_19745; beta-glucosidase: L1857_02880.
Prunasin => Mandelonitrile. Prunasin + H2O <=> Mandelonitrile + D-Glucose (R02558, EC 3.2.1.21). Catalysed by beta-glucosidase: L1857_14305, L1857_19745; beta-glucosidase: L1857_02880.
Amygdalin => Prunasin. Prunasin + D-Glucose <=> Amygdalin + H2O (R02985, EC 3.2.1.21). Catalysed by beta-glucosidase: L1857_14305, L1857_19745; beta-glucosidase: L1857_02880.
Lotaustralin => (2R)-2-Hydroxy-2-methylbutanenitrile. Lotaustralin + H2O <=> (2R)-2-Hydroxy-2-methylbutanenitrile + beta-D-Glucose (R10039, EC 3.2.1.21). Catalysed by beta-glucosidase: L1857_14305, L1857_19745; beta-glucosidase: L1857_02880.
Linamarin => Acetone cyanohydrin. Linamarin + H2O <=> Acetone cyanohydrin + beta-D-Glucose (R10040, EC 3.2.1.21). Catalysed by beta-glucosidase: L1857_14305, L1857_19745; beta-glucosidase: L1857_02880.

Name of this pathway: Cyanoamino acid metabolism - Amycolatopsis thermalba
KEGG pathway athm00460
Class: Metabolism > Metabolism of other amino acids
